Peptidyl-diphthamide biosynthesis in Carpediemonas membranifera

Class: Protein modification. Proteins placed by automatic annotation (unreviewed entries).

Member: 2-(3-amino-3-carboxypropyl)histidine synthase (EC 2.5.1.108). Genes: J8273_3315 (A0A8J6AV05)
  L-histidyl-[translation elongation factor 2] + S-adenosyl-L-methionine = 2-[(3S)-amino-3-carboxypropyl]-L-histidyl-[translation elongation factor 2] + S-methyl-5'-thioadenosine + H(+) [RHEA:36783]
Member: diphthine methyl ester synthase (EC 2.1.1.314). Genes: J8273_7424 (A0A8J6E7W4)
  2-[(3S)-amino-3-carboxypropyl]-L-histidyl-[translation elongation factor 2] + 4 S-adenosyl-L-methionine = diphthine methyl ester-[translation elongation factor 2] + 4 S-adenosyl-L-homocysteine + 3 H(+) [RHEA:42652]
Other members. Genes: J8273_5540 (A0A8J6AVD5), J8273_5479 (A0A8J6B903)
